Sulfate assimilation in Anopheles coluzzii

Class: Sulfur metabolism. Proteins placed by automatic annotation (unreviewed entries).

Member: sulfate adenylyltransferase (EC 2.7.7.4). Genes: ACON001256 (A0A6E8UZT9)
  sulfate + ATP + H(+) = adenosine 5'-phosphosulfate + diphosphate [RHEA:18133]
